Phosphatidylethanolamine biosynthesis in Acrocarpospora macrocephala

Class: Phospholipid metabolism. Proteins placed by automatic annotation (unreviewed entries).

Sub-pathway: phosphatidylethanolamine from CDP-diacylglycerol
Step 2 of 2: phosphatidylserine decarboxylase (EC 4.1.1.65). Genes: psd (Amac_093140, A0A5M3X505)
  a 1,2-diacyl-sn-glycero-3-phospho-L-serine + H(+) = a 1,2-diacyl-sn-glycero-3-phosphoethanolamine + CO2 [RHEA:20828]
